Nonribosomal peptide structures - Levilactobacillus brevis ATCC 367
KEGG pathway lbr01054
Organism: Levilactobacillus brevis ATCC 367 (Prokaryotes > Bacteria > Bacilli > Levilactobacillus)
Genes are placed on KEGG's reference pathway by orthology. The organism may not use every step.
Class: Metabolism > Metabolism of terpenoids and polyketides

## Genes
* LVIS_1499: Aspartate racemase [K01779; EC 5.1.1.13]
